Clusters of the STRING functional association network
Organism: Saccharolobus islandicus REY15A

Mixed, incl. TusA-like domain, and Sulphur relay, DsrE/F-like: SIRE_RS02745, SIRE_RS10950, SIRE_RS10955, SIRE_RS10960, SIRE_RS10965, SIRE_RS10970, SIRE_RS10975, SIRE_RS10980, SIRE_RS10985, SIRE_RS10990, SIRE_RS10995, SIRE_RS11000, SIRE_RS11005
Mixed, incl. TusA-like domain, and Sulphur relay, DsrE/F-like: SIRE_RS10975, SIRE_RS10980, SIRE_RS10985, SIRE_RS10990, SIRE_RS10995, SIRE_RS11000, SIRE_RS11005
Mixed, incl. Transcription regulator HTH, GntR, and Periplasmic space: SIRE_RS02670, SIRE_RS02675, SIRE_RS02680, SIRE_RS04675, SIRE_RS04680
Mixed, incl. Nucleotide-diphospho-sugar transferases, and Streptomycin biosynthesis: SIRE_RS01360, SIRE_RS02075, SIRE_RS02080, SIRE_RS02085, SiRe_0447, SiRe_0448, SIRE_RS02320, rfbC, SIRE_RS03975, SIRE_RS04230, SIRE_RS14685, SIRE_RS04250, SIRE_RS04255, SIRE_RS04260, SIRE_RS04270, SIRE_RS04275, SIRE_RS15095, SIRE_RS15100, SIRE_RS04320, SIRE_RS04355, SIRE_RS04380, SIRE_RS04385, SIRE_RS04390, SiRe_0870, SIRE_RS14920, SIRE_RS04405, SIRE_RS04410, SIRE_RS04420, SIRE_RS04425, SIRE_RS04430, SIRE_RS04440, SIRE_RS04445, SIRE_RS04620, spn, SIRE_RS06770, SIRE_RS06775, SIRE_RS08180, SIRE_RS08185, SIRE_RS14055, SIRE_RS08195, SIRE_RS08205, SIRE_RS08215, SIRE_RS08235, SIRE_RS08540, glmM, SIRE_RS10220, SIRE_RS10225, SIRE_RS10235, SIRE_RS10240, SIRE_RS10270, SIRE_RS10275, SIRE_RS10285, SIRE_RS10290, SIRE_RS10295, SIRE_RS10300, SIRE_RS11215, SIRE_RS13495
Mixed, incl. Nucleotide-diphospho-sugar transferases, and Streptomycin biosynthesis: SIRE_RS01360, SIRE_RS02075, SIRE_RS02080, SIRE_RS02085, SiRe_0447, SiRe_0448, SIRE_RS02320, rfbC, SIRE_RS03975, SIRE_RS04230, SIRE_RS14685, SIRE_RS04250, SIRE_RS04255, SIRE_RS04260, SIRE_RS04270, SIRE_RS04275, SIRE_RS15095, SIRE_RS15100, SIRE_RS04320, SIRE_RS04355, SIRE_RS04380, SIRE_RS04385, SIRE_RS04390, SiRe_0870, SIRE_RS04410, SIRE_RS04420, SIRE_RS04425, SIRE_RS04430, SIRE_RS04440, SIRE_RS04445, SIRE_RS04620, spn, SIRE_RS06770, SIRE_RS06775, SIRE_RS08235, SIRE_RS08540, glmM, SIRE_RS10220, SIRE_RS10225, SIRE_RS10235, SIRE_RS10240, SIRE_RS10270, SIRE_RS10275, SIRE_RS10285, SIRE_RS10290, SIRE_RS10295, SIRE_RS10300, SIRE_RS11215, SIRE_RS13495
Mixed, incl. Nucleotide-diphospho-sugar transferases, and Streptomycin biosynthesis: SIRE_RS01360, SIRE_RS02075, SIRE_RS02080, SIRE_RS02085, SiRe_0447, SiRe_0448, SIRE_RS02320, rfbC, SIRE_RS03975, SIRE_RS04230, SIRE_RS04250, SIRE_RS04255, SIRE_RS04260, SIRE_RS04320, SIRE_RS04355, SIRE_RS04380, SIRE_RS04385, SIRE_RS04390, SiRe_0870, SIRE_RS04410, SIRE_RS04420, SIRE_RS04425, SIRE_RS04430, SIRE_RS04440, SIRE_RS04445, SIRE_RS04620, spn, SIRE_RS06770, SIRE_RS06775, SIRE_RS08235, SIRE_RS08540, glmM, SIRE_RS10220, SIRE_RS10225, SIRE_RS10235, SIRE_RS10240, SIRE_RS10270, SIRE_RS10275, SIRE_RS10285, SIRE_RS10290, SIRE_RS10295, SIRE_RS10300, SIRE_RS11215, SIRE_RS13495
Mixed, incl. Nucleotide-diphospho-sugar transferases, and Streptomycin biosynthesis: SIRE_RS01360, rfbC, SIRE_RS03975, SIRE_RS04230, SIRE_RS04250, SIRE_RS04255, SIRE_RS04260, SIRE_RS04320, SIRE_RS04355, SIRE_RS04380, SIRE_RS04385, SIRE_RS04390, SiRe_0870, SIRE_RS04410, SIRE_RS04420, SIRE_RS04425, SIRE_RS04430, SIRE_RS04440, SIRE_RS04445, spn, SIRE_RS06770, SIRE_RS06775, SIRE_RS08235, SIRE_RS08540, glmM, SIRE_RS10220, SIRE_RS10225, SIRE_RS10235, SIRE_RS10240, SIRE_RS10270, SIRE_RS10275, SIRE_RS10285, SIRE_RS10290, SIRE_RS10295, SIRE_RS10300, SIRE_RS13495
Streptomycin biosynthesis, and Nucleotide-diphospho-sugar transferases: SIRE_RS01360, rfbC, SIRE_RS03975, SIRE_RS04230, SIRE_RS04250, SIRE_RS04255, SIRE_RS04260, SIRE_RS04320, SIRE_RS04355, SIRE_RS04380, SIRE_RS04385, SIRE_RS04390, SiRe_0870, SIRE_RS04410, SIRE_RS04440, spn, SIRE_RS06770, SIRE_RS06775, SIRE_RS08235, SIRE_RS08540, glmM, SIRE_RS10270, SIRE_RS10275, SIRE_RS10285, SIRE_RS10290, SIRE_RS10295, SIRE_RS10300, SIRE_RS13495
Streptomycin biosynthesis, and Nucleotide-diphospho-sugar transferases: SIRE_RS01360, rfbC, SIRE_RS03975, SIRE_RS04230, SIRE_RS04250, SIRE_RS04255, SIRE_RS04260, SIRE_RS04320, SIRE_RS04355, SIRE_RS04440, spn, SIRE_RS06770, SIRE_RS06775, SIRE_RS08235, SIRE_RS08540, glmM, SIRE_RS10270, SIRE_RS10275, SIRE_RS10285, SIRE_RS10290, SIRE_RS10295, SIRE_RS10300, SIRE_RS13495
Polyketide sugar unit biosynthesis, and Glycosyltransferase 2-like: SIRE_RS01360, rfbC, SIRE_RS03975, SIRE_RS04250, SIRE_RS04255, SIRE_RS04260, SIRE_RS04320, SIRE_RS04355, SIRE_RS04440, spn, SIRE_RS06770, SIRE_RS06775, SIRE_RS08235, SIRE_RS08540, glmM, SIRE_RS13495
Polyketide sugar unit biosynthesis, and Nucleotidyl transferase domain: SIRE_RS01360, rfbC, SIRE_RS04250, SIRE_RS04255, SIRE_RS04260, SIRE_RS04440, spn, SIRE_RS08235, SIRE_RS08540, glmM, SIRE_RS13495
Mixed, incl. Ribosomal protein L18e/L15P, and Ribosomal protein L40e superfamily: rpl13e, rps19p, rpl18a, rpl40e, rpl18e
Polyketide sugar unit biosynthesis: rfbC, SIRE_RS04250, SIRE_RS04255, SIRE_RS04260, SIRE_RS13495
Mixed, incl. Uridylyltransferase activity, and ATPase, BadF/BadG/BcrA/BcrD type: SIRE_RS10275, SIRE_RS10285, SIRE_RS10290, SIRE_RS10295, SIRE_RS10300
Protein glycosylation, and Glycosyl transferases group 1: SIRE_RS04380, SIRE_RS04385, SIRE_RS04390, SiRe_0870, SIRE_RS04410
Mixed, incl. Methyltransferase FkbM, and Cytoplasmic translation: SIRE_RS04420, SIRE_RS04425, SIRE_RS04430, SIRE_RS04445, SIRE_RS10220, SIRE_RS10225, SIRE_RS10235, SIRE_RS10240
Alpha/Beta hydrolase fold, and Homeodomain-like domain: SiRe_0447, SiRe_0448, SIRE_RS02320, SIRE_RS04620, SIRE_RS11215
Methyltransferase FkbM, and Methylation: SIRE_RS14685, SIRE_RS04270, SIRE_RS04275, SIRE_RS15095, SIRE_RS15100
rRNA-binding, and Translation elongation factor activity: eif1a, eif5a, fusA, rpl3, rpl2, rps3, rpl29, rps17, rpl14, rpl5, rps14, rpl6, rps5, rpl30, rpl15, rps6e, rpl1, rpl10, rpl10e, rps12, rps7, rps10, rps4, rps11, rpl13, rps9
Mixed, incl. S-layer, and Beta-Casp domain: SIRE_RS08180, SIRE_RS08185, SIRE_RS14055, SIRE_RS08195, SIRE_RS08205, SIRE_RS08215
rRNA-binding, and Large ribosomal subunit: eif1a, fusA, rpl3, rpl2, rpl29, rpl14, rpl5, rps14, rpl6, rps5, rpl30, rpl15, rpl1, rpl10, rpl10e, rps12, rps7, rps11, rpl13, rps9
Mixed, incl. Starch and sucrose metabolism, and Six-hairpin glycosidase-like superfamily: SIRE_RS01320, SIRE_RS02030, SIRE_RS02475, SIRE_RS02480, SIRE_RS02490, treZ, SIRE_RS02500, glgX, SIRE_RS02515, SIRE_RS05470, SIRE_RS05540, SIRE_RS05545, SIRE_RS05550, SIRE_RS05555, SIRE_RS05560, SIRE_RS05565, SIRE_RS05570, SIRE_RS05575, SIRE_RS05580, argF, malA, SIRE_RS11980, SIRE_RS11985, treH1, SIRE_RS11995, SIRE_RS12000
Starch and sucrose metabolism, and Six-hairpin glycosidase-like superfamily: SIRE_RS01320, SIRE_RS02030, treZ, SIRE_RS02500, glgX, SIRE_RS02515, SIRE_RS05540, SIRE_RS05545, SIRE_RS05550, SIRE_RS05555, SIRE_RS05560, SIRE_RS05565, SIRE_RS05570, SIRE_RS05575, SIRE_RS05580, argF, malA
Glucan metabolic process, and Alpha amylase, catalytic domain: SIRE_RS02030, treZ, SIRE_RS02500, glgX, SIRE_RS02515, SIRE_RS05570, argF
rRNA-binding, and Large ribosomal subunit: eif1a, rpl2, rpl29, rpl14, rpl5, rps14, rpl6, rps5, rpl30, rpl15, rps12, rps7, rps11, rps9
Mixed, incl. Glucosidase activity, and GH15-like domain: SIRE_RS05540, SIRE_RS05545, SIRE_RS05550, SIRE_RS05555, SIRE_RS05560
Mixed, incl. Archaeal Nre, and Trehalase activity: SIRE_RS11980, SIRE_RS11985, treH1, SIRE_RS11995, SIRE_RS12000
Mixed, incl. Glycosyl transferases group 1: SIRE_RS13100, SIRE_RS13105, SIRE_RS13110, SIRE_RS13115, SIRE_RS13120
Mixed, incl. Trehalase activity, and Metal ion homeostasis: SIRE_RS12025, SIRE_RS12030, SIRE_RS12035, SiRe_2375, SIRE_RS12040, treH2, SIRE_RS12050
Mixed, incl. Inositol phosphate metabolism, and Methyltransferase domain: SIRE_RS01040, SIRE_RS01055, SIRE_RS06055, pgsA, SIRE_RS07355, SIRE_RS07360, SIRE_RS07365, SIRE_RS08470, SIRE_RS08525, SIRE_RS08530, SIRE_RS09640
Inositol phosphate metabolism, and ADP-ribose diphosphatase activity: SIRE_RS01055, SIRE_RS06055, pgsA, SIRE_RS08470, SIRE_RS09640
Porphyrin and chlorophyll metabolism, and Sulfur metabolism: cobT, SIRE_RS00510, SIRE_RS00515, SIRE_RS00520, cbiG, cobM, SIRE_RS00535, cbiT, cbiD, SIRE_RS00550, SIRE_RS00555, cobA, SIRE_RS02645, SIRE_RS03270, SIRE_RS03275, SIRE_RS04435, SIRE_RS05465, SIRE_RS07205, cbiX, cbiA, SIRE_RS08250, SIRE_RS09260, SIRE_RS09265, SIRE_RS09270, SIRE_RS09275, SIRE_RS09280, hemC, hemL, hemB, hemA, SIRE_RS09305, SIRE_RS09315, SIRE_RS09320, pth, truD, SIRE_RS09520, SIRE_RS09915, cobS, cobQ, SIRE_RS10945, SIRE_RS11705, SIRE_RS11710, SIRE_RS11715, sat, SIRE_RS11725, SIRE_RS11730, SIRE_RS11740, SIRE_RS11745
Porphyrin and chlorophyll metabolism, and CDC48, domain 2: cobT, SIRE_RS00510, SIRE_RS00515, SIRE_RS00520, cbiG, cobM, SIRE_RS00535, cbiT, cbiD, SIRE_RS00550, SIRE_RS00555, SIRE_RS02645, SIRE_RS07205, cbiA, SIRE_RS08250, SIRE_RS09260, SIRE_RS09265, SIRE_RS09270, SIRE_RS09275, SIRE_RS09280, hemC, hemL, hemB, hemA, SIRE_RS09315, SIRE_RS09320, pth, truD, SIRE_RS09520, SIRE_RS09915, cobS, cobQ
Cobalamin metabolic process: cobT, SIRE_RS00510, SIRE_RS00515, SIRE_RS00520, cbiG, cobM, SIRE_RS00535, cbiT, cbiD, SIRE_RS00550, SIRE_RS00555, SIRE_RS02645, SIRE_RS07205, cbiA, SIRE_RS08250, SIRE_RS09520, SIRE_RS09915, cobS, cobQ
Cobalamin metabolic process: SIRE_RS00510, SIRE_RS00515, SIRE_RS00520, cbiG, cobM, SIRE_RS00535, cbiT, cbiD, SIRE_RS00550, SIRE_RS00555, SIRE_RS09520
Tetrapyrrole methylase, and Corrin metabolic process: cbiG, cobM, SIRE_RS00535, cbiD, SIRE_RS00550
AAA domain, and Cobalamin adenosyltransferase: SIRE_RS02645, SIRE_RS07205, cbiA, SIRE_RS08250, cobQ
Mixed, incl. Porphyrin biosynthesis, and CDC48, domain 2: SIRE_RS09260, SIRE_RS09265, SIRE_RS09270, SIRE_RS09275, SIRE_RS09280, hemC, hemL, hemB, hemA, SIRE_RS09315, SIRE_RS09320, pth, truD
Porphyrin biosynthesis: SIRE_RS09280, hemC, hemL, hemB, hemA
Sulfur metabolism, and Siroheme metabolic process: cobA, SIRE_RS03270, SIRE_RS03275, SIRE_RS04435, SIRE_RS05465, cbiX, SIRE_RS09305, SIRE_RS10945, SIRE_RS11705, SIRE_RS11710, SIRE_RS11715, sat, SIRE_RS11725, SIRE_RS11730, SIRE_RS11740, SIRE_RS11745
